CTP biosynthesis via de novo pathway in Serinibacter arcticus

Class: Pyrimidine metabolism. Proteins placed by automatic annotation (unreviewed entries).

Sub-pathway: UDP from UMP (UMPK route)
Step 1 of 1: UMP kinase (EC 2.7.4.22). Genes: pyrH (C8046_04765, A0A2U1ZT32), pyrH (SERN_0125, A0A4Z1E666)
  UMP + ATP = UDP + ADP [RHEA:24400]

Sub-pathway: CTP from UDP
Step 2 of 2: CTP synthase (glutamine hydrolyzing) (EC 6.3.4.2). Genes: pyrG (C8046_04080, A0A2U1ZSL8), pyrG (SERN_2541, A0A4Z1E1T4)
  UTP + L-glutamine + ATP + H2O = CTP + L-glutamate + ADP + phosphate + 2 H(+) [RHEA:26426]
  UTP + NH4(+) + ATP = CTP + ADP + phosphate + 2 H(+) [RHEA:16597]
  L-glutamine + H2O = L-glutamate + NH4(+) [RHEA:15889]
